Formaldehyde assimilation via RuMP pathway in Paenibacillus algorifonticola

Class: One-carbon metabolism. Proteins placed by automatic annotation (unreviewed entries).

Sub-pathway: D-fructose 6-phosphate from D-ribulose 5-phosphate and formaldehyde
Step 1 of 2: 3-hexulose-6-phosphate synthase (EC 4.1.2.43). Genes: SAMN04487969_102534 (A0A1I2AMA1)
  D-ribulose 5-phosphate + formaldehyde = D-arabino-hex-3-ulose 6-phosphate [RHEA:25201]
